A KEGG organism pathway
Organism: Luteimonas chenhongjianii (Prokaryotes > Bacteria > other Gammaproteobacteria > Luteimonas)
Derived from the reference map by orthology, which does not show that the pathway is active here.
Only part of this genome's gene assignments is listed here.

## Reactions
2-Hydroxy-5-methyl-cis,cis-muconic semialdehyde => 2-Hydroxy-5-methyl-cis,cis-muconate. 2-Hydroxy-5-methyl-cis,cis-muconic semialdehyde + NAD+ + H2O <=> 2-Hydroxy-5-methyl-cis,cis-muconate + NADH + H+ (R05353, EC 1.2.1.85). Catalysed by aminomuconate-semialdehyde/2-hydroxymuconate-6-semialdehyde dehydrogenase: CNR27_08240.

This pathway is Xylene degradation - Luteimonas chenhongjianii.
KEGG pathway lum00622
Class: Metabolism > Xenobiotics biodegradation and metabolism
